Butanoate metabolism in Muricomes intestini DSM 29489
Subsystem of AGORA2 Muricomes intestini DSM 29489, a genome-scale metabolic model of Muricomes intestini DSM 29489, version 2.01. It holds 3 reactions and 3 genes.
Reactions are grouped by the subsystem they have in other AGORA2 strains.

- Acetoacetyl-CoA + Acetate ⇌ Acetoacetate + Acetyl-CoA in the cytoplasm. Acetyl-CoA:acetoacetyl-CoA transferase, reversible (EC 2.8.3.8), encoded by unknown gene and (Muricomes_intestini_DSM_29489__.RAST.CDS.654 or Muricomes_intestini_DSM_29489__.RAST.CDS.2414). MetaNetX MNXR340.
- Acetate + Butanoyl-CoA ⇌ Acetyl-CoA + Butyrate in the cytoplasm. Acetyl-CoA:butyrate-CoA transferase, reversible (EC 2.8.3.8), encoded by (Muricomes_intestini_DSM_29489__.RAST.CDS.2414 or Muricomes_intestini_DSM_29489__.RAST.CDS.654) and unknown gene. MetaNetX MNXR980.
- crotonoyl-CoA(4-) + H+ + NADH ⇌ Butanoyl-CoA + NAD+ in the cytoplasm. acyl-CoA dehydrogenase (butanoyl-CoA) (EC 1.3.8.1), encoded by Muricomes_intestini_DSM_29489__.RAST.CDS.827. MetaNetX MNXR410.